# Hormone signaling - Scomber japonicus (chub mackerel)
KEGG pathway sjo04081
Organism: Scomber japonicus (chub mackerel) (Eukaryotes > Animals > Fishes > other Teleostei)
Projected from a reference pathway through KEGG orthologs, so not all of it need apply to this organism.
Class: Environmental Information Processing > Signaling molecules and interaction

## Interactions and regulation (reference wiring, genes placed by orthology)
* Key: -> activation, -| inhibition, => induced expression, =| repressed expression, --- binding, -+- dissociation, ..> indirect effect, -/- lost interaction, ... state change.
* trh -> trhr2 group (trhr2, trhra, trhrb, 128357390 [TRHR])
* trhr2 group -> gnb1b group (gnb1b, gnb2, gnb3a, gnb3b, gnb5b, gnb5a, gng2, gng3, gng7, gng8, gng10, gng12b, gng12a, gng13b, gng13a, gngt1, gngt2b, 128364405 [GNAQ], 128380522 [GNAQ], 128361278 [GNA11], 128364408 [GNA14], 128361391 [GNA15], 128356831 [GNB1], 128372835 [GNG4], 128361866 [GNG5], 128368895 [GNG5], si:dkey-204f11.64, si:ch211-286b5.5, 128373053 [GNG12])
* gnb1b group -> plcb2 group (plcb2, plcb1l, plcb3, 128373389 [PLCB], 128376927 [PLCB])
* nppa -> npr1a/128366705 [NPR1]; npr3
* npr1a/128366705 [NPR1] -> 3',5'-Cyclic GMP
* 3',5'-Cyclic GMP -> prkg2 group (prkg2, prkg3, 128373368 [PRKG1], 128381586 [PRKG1], 128373173 [PRKG2])
* npr3 -> gnao1b group (gnao1b, gnb1b, gnb2, gnb3a, gnb3b, gnb5b, gnb5a, gng2, gng3, gng7, gng8, gng10, gng12b, gng12a, gng13b, gng13a, gngt1, gngt2b, 128383461 [GNAI], 128358665 [GNAO], 128356831 [GNB1], 128372835 [GNG4], 128361866 [GNG5], 128368895 [GNG5], si:dkey-204f11.64, si:ch211-286b5.5, 128373053 [GNG12])
* gnao1b group -| adcy1a group (adcy1a, adcy2a, adcy2b, adcy3a, adcy5, adcy7, adcy9a, 128361501 [ADCY1], 128376826 [ADCY3], 128356916 [ADCY6], 128357787 [ADCY6], 128354596 [ADCY8], si:dkey-206f10.1, 128378456 [ADCY9])
* adcy1a group -> 3',5'-Cyclic AMP
* 3',5'-Cyclic AMP -> prkacba group (prkacba, prkacbb, prkacab, prkacaa)
* Urodilatin -> npr3; npr1a/128366705 [NPR1]
* ghrh -> ghrhrl
* ghrhrl -> gnas group (gnas, gnb1b, gnb2, gnb3a, gnb3b, gnb5b, gnb5a, gng2, gng3, gng7, gng8, gng10, gng12b, gng12a, gng13b, gng13a, gngt1, gngt2b, 128355742 [GNAS], 128356831 [GNB1], 128372835 [GNG4], 128361866 [GNG5], 128368895 [GNG5], si:dkey-204f11.64, si:ch211-286b5.5, 128373053 [GNG12])
* gnas group -> adcy1a group
* sst1.2 group (sst1.2, sst1.1, sst5, 128369636 [SST]) -> sstr1b group (sstr1b, sstr2a, sstr3a, sst3b, sstr5, 128378644 [SSTR2], 128381753 [SSTR2], 128379247 [SSTR5])
* sstr1b group -> gnao1b group
* gnrh2/gnrh3 -> gnrhr4 group (gnrhr4, 128358948 [GNRHR], 128366988 [GNRHR], 128373634 [GNRHR], 128383395 [GNRHR])
* gnrhr4 group -> gnb1b group; gnas group
* crhb group (crhb, ucn1, ucn3l, 128369108 [CRH]) -> crhr1/crhr2/128380924 [CRHR1]
* crhr1/crhr2/128380924 [CRHR1] -> gnb1b group; gnao1b group; gnas group
* nppal group (nppal, nppc, nppcl, nppcl2) -> npr2/128362233 [NPR2]/128383653 [NPR2]; npr3
* npr2/128362233 [NPR2]/128383653 [NPR2] -> 3',5'-Cyclic GMP
* L-Noradrenaline/L-Adrenaline -> adra1aa group (adra1aa, adra1ab, adra1d, 128362944 [ADRA1B], 128371696 [ADRA1B]); adra2a group (adra2a, adra2b, adra2db, adra2c, 128372876 [ADRA2A], 128380138 [ADRA2B], 128364350 [ADRA2C], 128383853 [ADRA2C]); adrb1 group (adrb1, adrb2a, adrb3a, 128371302 [ADRB2])
* adrb1 group -> gnas group; gnao1b group
* adra2a group -> gnao1b group
* adra1aa group -> gnb1b group
* hcrt -> hcrtr2
* hcrtr2 -> gnb1b group; gnas group
* prlh2 -> prlhr2a group (prlhr2a, prlh2r, prlhr2b, si:dkey-202l22.3)
* prlhr2a group -> gnb1b group; gnao1b group
* agt -> agtr1b; agtr2
* agtr2 -> gnao1b group
* gnao1b group -> nos1
* agtr1b -> gnb1b group
* hamp/128365993 [HAMP]/128366033 [HAMP] -| slc40a1/si:ch211-254p10.2
* Dopamine -> drd1a group (drd1a, drd1b, drd5a, 128381393 [DRD1], 128372804 [DRD5], 128381063 [DRD5]); drd2a group (drd2a, drd2l, drd3, drd4a, drd4-rs, 128364542 [DRD4]); the complex of drd1a/drd1b/128381393 [DRD1] + drd2a/drd2l
* drd2a group -> gnao1b group
* drd1a group -> gnas group
* drd1a/drd1b/128381393 [DRD1] -> gnb1b group
* drd1a/drd1b/128381393 [DRD1] --- drd2a/drd2l
* pmchl -> mchr1a/mchr1b/mchr2b
* mchr1a/mchr1b/mchr2b -> gnb1b group; gnao1b group
* 128365110 [OXT] -> oxtra/oxtrb
* oxtra/oxtrb -> gnb1b group
* avp -> avpr1aa/128385151 [AVPR1A]; avpr2b.1 group (avpr2b.1, avpr2l, 128355612 [AVPR2], 128357668 [AVPR2], 128357783 [AVPR2])
* avpr2b.1 group -> gnb1b group
* avpr1aa/128385151 [AVPR1A] -> gnas group
* igf1/igf3/igf2b -> igf1rb/igf1ra
* igf1rb/igf1ra -> irs2b group (irs2b, irs4b, si:ch211-284e13.4, si:ch73-335l21.1, 128354057 [IRS2])
* irs2b group -> pik3cd group (pik3cd, pik3cb, pik3ca, pik3r2, pik3r1, 128368727 [PIK3CA_B_D], zgc:158659, 128362253 [PIK3R1_2_3], 128362334 [PIK3R1_2_3], 128368529 [PIK3R1_2_3])
* insb/128371064 [INS]/128371442 [INS] -> insrb/128369270 [INSR]
* insrb/128369270 [INSR] -> irs2b group
* gcgb/128354564 [GCG] -> gcgrb/gcgra/128381149 [GCGR]
* gcgrb/gcgra/128381149 [GCGR] -> gnas group; gnb1b group
* pdyn group (pdyn, pnoca, pnocb, 128369119 [PENK]) -> oprd1b group (oprd1b, oprd1a, oprk1, oprm1, 128357731 [OPRL1])
* oprd1b group -> gnb1b group; gnao1b group
* tshba/cga/128357105 [TSHB] -> tshr/128380646 [TSHR]
* tshr/128380646 [TSHR] -> gnas group; gnb1b group
* smtla/gh1 -> ghra/ghrb
* ghra/ghrb -> jak2b/128379805 [JAK2]
* jak2b/128379805 [JAK2] -> stat5a/128381015 [STAT5B]
* beta-Endorphin -> oprd1b group
* 128353068 [IAPP] -> calcr/ramp2/128382471 [RAMP3]
* calcr/ramp2/128382471 [RAMP3] -> gnas group
* epoa -> epor
* epor -> jak2b/128379805 [JAK2]
* ghrl -> ghsra
* ghsra -> gnas group; gnb1b group
* cga -> fshr
* fshr -> gnas group
* 3',5'-Cyclic AMP -> rapgef3/rapgef4a/128368569 [RAPGEF4]
* cga group (cga, 128372443 [LHB], 128372491 [LHB], 128373204 [LHB], 128373385 [LHB]) -> lhcgr/128372816 [LHCGR]
* lhcgr/128372816 [LHCGR] -> gnas group; gnb1b group
* alpha-Melanotropin/beta-Melanotropin/gamma-Melanotropin -> mc1r group (mc1r, mc2r, mc4r, mc5ra)
* mc1r group -> gnas group; gnao1b group; gnb1b group
* Corticotropin -> mc1r group
* cckb/128366407 [CCK]/128370616 [CCK] -> cckbra/cckbrb/cckar
* cckbra/cckbrb/cckar -> gnb1b group; gna12a group (gna12a, gna13b, gnb1b, gnb2, gnb3a, gnb3b, gnb5b, gnb5a, gng2, gng3, gng7, gng8, gng10, gng12b, gng12a, gng13b, gng13a, gngt1, gngt2b, 128380975 [GNA13], 128356831 [GNB1], 128372835 [GNG4], 128361866 [GNG5], 128368895 [GNG5], si:dkey-204f11.64, si:ch211-286b5.5, 128373053 [GNG12])
* gna12a group -> rhoab group (rhoab, 128354934 [RHOA], 128356196 [RHOA], 128356793 [RHOA], 128357883 [RHOA], 128357884 [RHOA])
* gip -> gipr
* gipr -> gnas group
* gucy2ca/gucy2cb -> 3',5'-Cyclic GMP
* prl2/prl/128359389 [PRL] -> prlra
* prlra -> jak2b/128379805 [JAK2]
* jak2b/128379805 [JAK2] -> stat3/stat5a/128381015 [STAT5B]
* Triiodothyronine -> thrb/128378446 [THRA]/128381681 [THRA]
* vip -> ghrhrb group (ghrhrb, ghrhra, vipr1b, vipr2, 128369540 [VIPR1], 128369741 [VIPR2])
* ghrhrb group -> gnas group; gnao1b group; gnb1b group
* calca/128358898 [CALC] -> calcr
* calcr -> gnas group; gnao1b group; gnb1b group
* Triiodothyronine -> itgav/itgb3a/128380881 [ITGB3]
* itgav/itgb3a/128380881 [ITGB3] -> plcb2 group; src/128356292 [SRC]
* Thyroxine -> itgav/itgb3a/128380881 [ITGB3]
* Calcitonin gene-related peptide 1/Calcitonin gene-related peptide 2 -> calcr
* Estradiol-17beta -> esr1/esr2b/esr2a; gper1
* gper1 -> gnas group
* esr1/esr2b/esr2a -> src/128356292 [SRC]
* src/128356292 [SRC] -> pik3cd group
* smad1/smad5/smad9 -> smad10a group (smad10a, smad4a, 128364810 [SMAD4], 128367045 [SMAD4])
* pthlha/pth4/128358449 [PTHLH] -> pth1r/pth3r
* pth1r/pth3r -> gnb1b group; gnas group
* 128353357 [LEP] -> lepr
* lepr -> jak2b/128379805 [JAK2]
* thpo -> mpl
* mpl -> jak2b/128379805 [JAK2]
* adipor1a/adipor2 -> appl1
* appl1 -> stk11

## Genes
* pik3cd (128357418): phosphatidylinositol 4,5-bisphosphate 3-kinase catalytic subunit delta isoform [K00922; EC 2.7.1.153]
* pik3cb (128360701): phosphatidylinositol 4,5-bisphosphate 3-kinase catalytic subunit beta isoform [K00922; EC 2.7.1.153]
* pik3ca (128361329): phosphatidylinositol 4,5-bisphosphate 3-kinase catalytic subunit alpha isoform [K00922; EC 2.7.1.153]
* 128368727: phosphatidylinositol 4,5-bisphosphate 3-kinase catalytic subunit alpha isoform [K00922; EC 2.7.1.153]
* zgc:158659 (128384054): phosphatidylinositol 4,5-bisphosphate 3-kinase catalytic subunit alpha isoform [K00922; EC 2.7.1.153]
* dio1 (128362168): type I iodothyronine deiodinase [K01562; EC 1.21.99.4]
* 128362253: phosphoinositide-3-kinase regulatory subunit alpha/beta/delta [K02649]
* 128362334: phosphoinositide-3-kinase regulatory subunit alpha/beta/delta [K02649]
* 128368529: phosphoinositide-3-kinase regulatory subunit alpha/beta/delta [K02649]
* pik3r2 (128369279): phosphatidylinositol 3-kinase regulatory subunit beta [K02649]
* pik3r1 (128380785): phosphatidylinositol 3-kinase regulatory subunit alpha isoform X1 [K02649]
* adra1aa (128365083): adrenoceptor alpha 1Aa [K04135]
* adra1ab (128380676): alpha-1A adrenergic receptor [K04135]
* 128362944: alpha-1A adrenergic receptor-like [K04136]
* 128371696: alpha-1A adrenergic receptor-like [K04136]
* adra1d (128370922): alpha-1D adrenergic receptor [K04137]
* adra2a (128369648): alpha-2A adrenergic receptor [K04138]
* 128372876: alpha-2A adrenergic receptor-like [K04138]
* adra2b (128365152): alpha-2B adrenergic receptor [K04139]
* 128380138: alpha-2B adrenergic receptor [K04139]
* adra2db (128363252): alpha-2Db adrenergic receptor [K04140]
* 128364350: alpha-2Db adrenergic receptor-like [K04140]
* adra2c (128373713): alpha-2C adrenergic receptor [K04140]
* 128383853: alpha-2 adrenergic receptor [K04140]
* adrb1 (128380875): beta-1 adrenergic receptor [K04141]
* adrb2a (128363351): adrenoceptor beta 2, surface a [K04142]
* 128371302: beta-2 adrenergic receptor-like [K04142]
* adrb3a (128364223): adrenoceptor beta 3a [K04143]
* drd1a (128363042): D(1) dopamine receptor [K04144]
* drd1b (128371095): dopamine receptor D1b [K04144]
* 128381393: D(1) dopamine receptor-like [K04144]
* drd2a (128360777): dopamine receptor D2a [K04145]
* drd2l (128366047): dopamine receptor D2 like [K04145]
* drd3 (128382310): D(3) dopamine receptor [K04146]
* drd4a (128358825): dopamine receptor D4a [K04147]
* 128364542: D(4) dopamine receptor-like [K04147]
* drd4-rs (128385153): dopamine receptor D4 related sequence [K04147]
* agtr1b (128382618): type-1 angiotensin II receptor A [K04166]
* agtr2 (128362538): type-2 angiotensin II receptor [K04167]
* cckbra (128354063): cholecystokinin receptor-like [K04194]
* cckbrb (128368263): cholecystokinin receptor [K04194]
* cckar (128383829): cholecystokinin receptor type A [K04194]
* mc1r (128356466): melanocyte-stimulating hormone receptor [K04199]
* mc2r (128366084): adrenocorticotropic hormone receptor isoform X1 [K04200]
* mc4r (128382245): melanocortin receptor 4 [K04202]
* mc5ra (128365986): melanocortin 5a receptor [K04203]
* oprd1b (128366037): opioid receptor, delta 1b [K04213]
* oprd1a (128374002): opioid receptor, delta 1a isoform X1 [K04213]
* oprk1 (128368623): kappa-type opioid receptor [K04214]
* oprm1 (128372500): mu-type opioid receptor [K04215]
* 128357731: LOW QUALITY PROTEIN: mu-type opioid receptor-like [K04216]
* sstr1b (128383729): somatostatin receptor type 1 [K04217]
* 128378644: somatostatin receptor type 2-like isoform X1 [K04218]
* sstr2a (128381750): somatostatin receptor type 2 isoform X1 [K04218]
* 128381753: somatostatin receptor type 5 [K04218]
* sstr3a (128378920): somatostatin receptor type 5 [K04219]
* sst3b (128380366): somatostatin receptor type 5 [K04219]
* sstr5 (128366316): somatostatin-like receptor F_48D10.1 [K04221]
* 128379247: somatostatin receptor type 5-like [K04221]
* avpr1aa (128359070): arginine vasopressin receptor 1Aa [K04226]
* 128385151: arg8-vasotocin receptor-like [K04226]
* avpr2b.1 (128355081): vasopressin V2 receptor [K04228]
* 128355612: oxytocin receptor-like [K04228]
* 128357668: vasopressin V2 receptor-like [K04228]
* 128357783: vasopressin V2 receptor-like [K04228]
* avpr2l (128385359): arginine vasopressin receptor 2, like [K04228]
* oxtra (128355139): oxytocin receptor [K04229]
* oxtrb (128355154): oxytocin receptor b [K04229]
* hcrtr2 (128372993): orexin receptor type 2 [K04239]
* gper1 (128379581): G-protein coupled estrogen receptor 1 [K04246]
* fshr (128380917): follicle-stimulating hormone receptor [K04247]
* lhcgr (128372541): lutropin-choriogonadotropic hormone receptor [K04248]
* 128372816: lutropin-choriogonadotropic hormone receptor [K04248]
* tshr (128377432): thyrotropin receptor [K04249]
* 128380646: thyrotropin receptor-like [K04249]
* gnrhr4 (128358778): gonadotropin releasing hormone receptor 4 [K04280]
* 128358948: putative gonadotropin-releasing hormone II receptor [K04280]
* 128366988: gonadotropin-releasing hormone II receptor-like [K04280]
* 128373634: gonadotropin-releasing hormone II receptor-like [K04280]
* 128383395: putative gonadotropin-releasing hormone II receptor [K04280]
* 128357390: thyrotropin-releasing hormone receptor-like [K04282]
* trhr2 (128359472): thyrotropin releasing hormone receptor 2 [K04282]
* trhra (128366387): thyrotropin-releasing hormone receptor [K04282]
* trhrb (128374214): thyrotropin-releasing hormone receptor b [K04282]
* ghsra (128374841): growth hormone secretagogue receptor a [K04284]
* si:dkey-202l22.3 (128359934): 7 transmembrane receptor domain-containing protein [K04314]
* prlhr2a (128364224): prolactin releasing hormone receptor 2a [K04314]
* prlh2r (128374931): prolactin releasing hormone 2 receptor [K04314]
* prlhr2b (128380477): prolactin releasing hormone receptor 2b [K04314]
* mchr1a (128374398): melanin-concentrating hormone receptor 1 [K04320]
* mchr1b (128379097): melanin-concentrating hormone receptor 1 [K04320]
* prkacba (128361373): protein kinase, cAMP-dependent, catalytic, beta a isoform X1 [K04345; EC 2.7.11.11]
* prkacbb (128368523): protein kinase, cAMP-dependent, catalytic, beta b [K04345; EC 2.7.11.11]
* prkacab (128371365): cAMP-dependent protein kinase catalytic subunit alpha [K04345; EC 2.7.11.11]
* prkacaa (128379546): protein kinase, cAMP-dependent, catalytic, alpha, genome duplicate a isoform X1 [K04345; EC 2.7.11.11]
* gna12a (128380053): guanine nucleotide-binding protein subunit alpha-12 [K04346]
* gng12b (128361549): guanine nucleotide-binding protein G(I)/G(S)/G(O) subunit gamma-12 [K04347]
* gng12a (128369129): guanine nucleotide-binding protein G(I)/G(S)/G(O) subunit gamma-12 [K04347]
* 128373053: guanine nucleotide-binding protein G(I)/G(S)/G(O) subunit gamma-12 [K04347]
* rapgef4a (128367479): Rap guanine nucleotide exchange factor 4 [K04351]
* 128368569: Rap guanine nucleotide exchange factor 4 [K04351]
* jak2b (128365365): tyrosine-protein kinase JAK2 [K04447; EC 2.7.10.2]
* 128379805: tyrosine-protein kinase JAK2-like isoform X1 [K04447; EC 2.7.10.2]
* 128364810: mothers against decapentaplegic homolog 4 [K04501]
* 128367045: mothers against decapentaplegic homolog 4 [K04501]
* smad10a (128373630): mothers against decapentaplegic homolog 4 [K04501]
* smad4a (128379807): mothers against decapentaplegic homolog 4 [K04501]
* 128354934: Ras homolog gene family, member A [K04513]
* 128356196: Ras homolog gene family, member A [K04513]
* 128356793: Ras homolog gene family, member A [K04513]
* rhoab (128357844): rho-related GTP-binding protein RhoA-B [K04513]
* 128357883: Ras homolog gene family, member A [K04513]
* 128357884: Ras homolog gene family, member A [K04513]
* insb (128363077): preproinsulin b [K04526]
* 128371064: insulin [K04526]
* 128371442: insulin-like [K04526]
* insrb (128362171): insulin receptor b [K04527; EC 2.7.10.1]
* 128369270: insulin receptor-like [K04527; EC 2.7.10.1]
* 128358665: guanine nucleotide-binding protein G(o) subunit alpha [K04534]
* gnao1b (128362430): guanine nucleotide-binding protein G(o) subunit alpha [K04534]
* gnb1b (128355130): guanine nucleotide-binding protein G(I)/G(S)/G(T) subunit beta-1 [K04536]
* 128356831: guanine nucleotide-binding protein G(I)/G(S)/G(T) subunit beta-1 [K04536]
* gnb2 (128371352): guanine nucleotide-binding protein G(I)/G(S)/G(T) subunit beta-2 [K04537]
* gnb5b (128356024): guanine nucleotide-binding protein subunit beta-5 [K04539]
* gnb5a (128359360): guanine nucleotide-binding protein subunit beta-5 [K04539]
* gng3 (128371313): guanine nucleotide-binding protein G(I)/G(S)/G(O) subunit gamma-3 [K04540]
* 128372835: guanine nucleotide-binding protein G(I)/G(S)/G(O) subunit gamma-4 [K04541]
* 128361866: guanine nucleotide-binding protein G(I)/G(S)/G(O) subunit gamma-5 [K04542]
* 128368895: guanine nucleotide-binding protein G(I)/G(S)/G(O) subunit gamma-5 [K04542]
* si:dkey-204f11.64 (128379511): guanine nucleotide-binding protein G(I)/G(S)/G(O) subunit gamma-5 [K04542]
* gng7 (128375249): guanine nucleotide-binding protein G(I)/G(S)/G(O) subunit gamma-7 [K04543]
* gng8 (128371412): guanine nucleotide-binding protein G(I)/G(S)/G(O) subunit gamma-8 [K04544]
* si:ch211-286b5.5 (128372972): guanine nucleotide-binding protein G(I)/G(S)/G(O) subunit gamma-10 [K04545]
* gng10 (128380374): guanine nucleotide-binding protein G(I)/G(S)/G(O) subunit gamma-10 [K04545]
* gng13b (128378797): guanine nucleotide-binding protein G(I)/G(S)/G(O) subunit gamma-13 [K04547]
* gng13a (128380137): guanine nucleotide-binding protein G(I)/G(S)/G(O) subunit gamma-13 [K04547]
* gngt1 (128374496): guanine nucleotide-binding protein G(T) subunit gamma-T1 [K04548]
* gngt2b (128380894): guanine nucleotide-binding protein G(I)/G(S)/G(O) subunit gamma-T2 [K04549]
* calcr (128374492): LOW QUALITY PROTEIN: calcitonin gene-related peptide type 1 receptor [K04576]
* crhr1 (128379402): corticotropin-releasing factor receptor 1 [K04578]
* 128380924: corticotropin-releasing factor receptor 1-like [K04578]
* crhr2 (128368944): corticotropin-releasing factor receptor 2 [K04579]
* gipr (128359851): glucagon receptor [K04580]
* gcgrb (128371346): glucagon receptor [K04583]
* gcgra (128379535): glucagon receptor isoform X1 [K04583]
* 128381149: glucagon receptor-like [K04583]
* ghrhrl (128361729): growth hormone releasing hormone receptor, like [K04584]
* pth1r (128368950): parathyroid hormone/parathyroid hormone-related peptide receptor [K04585]
* pth3r (128381346): parathyroid hormone 3 receptor [K04585]
* ghrhrb (128362315): pituitary adenylate cyclase-activating polypeptide type I receptor [K04589]
* ghrhra (128368521): growth hormone releasing hormone receptor a [K04589]
* 128369540: vasoactive intestinal polypeptide receptor-like [K04589]
* vipr1b (128382233): vasoactive intestinal polypeptide receptor 1b [K04589]
* 128369741: vasoactive intestinal polypeptide receptor 2-like [K04590]
* vipr2 (128382279): vasoactive intestinal polypeptide receptor 2 [K04590]
* 128383461: guanine nucleotide-binding protein G(i) subunit alpha-1-like [K04630]
* 128355742: guanine nucleotide-binding protein G(s) subunit alpha [K04632]
* gnas (128357208): guanine nucleotide-binding protein G(s) subunit alpha [K04632]
* 128364405: guanine nucleotide-binding protein G(q) subunit alpha [K04634]
* 128380522: guanine nucleotide-binding protein G(q) subunit alpha-like [K04634]
* 128361278: guanine nucleotide-binding protein G(q) subunit alpha-like isoform X1 [K04635]
* 128364408: guanine nucleotide-binding protein subunit alpha-14 [K04636]
* 128361391: guanine nucleotide-binding protein subunit alpha-15 [K04637]
* gna13b (128378260): guanine nucleotide-binding protein subunit alpha-13 [K04639]
* 128380975: guanine nucleotide-binding protein subunit alpha-13 [K04639]
* amh (128361320): muellerian-inhibiting factor [K04665]
* 128373184: bone morphogenetic protein receptor type-1A-like isoform X1 [K04673; EC 2.7.11.30]
* 128367835: activin receptor type-1-like [K04675; EC 2.7.11.30]
* acvr1l (128375119): activin receptor type-1 [K04675; EC 2.7.11.30]
* smad1 (128372292): mothers against decapentaplegic homolog 1 [K04676]
* stat3 (128378375): signal transducer and activator of transcription 3 isoform X1 [K04692]
* mchr2b (128363268): melanin-concentrating hormone receptor 2 [K05054]
* lepr (128361518): leptin receptor [K05062]
* epor (128379124): erythropoietin receptor [K05079]
* ghra (128364640): growth hormone receptor a [K05080]
* ghrb (128380022): growth hormone receptor b isoform X1 [K05080]
* prlra (128380547): prolactin receptor a [K05081]
* mpl (128362131): thrombopoietin receptor [K05082]
* igf1rb (128356204): insulin-like growth factor 1b receptor [K05087; EC 2.7.10.1]
* igf1ra (128358344): insulin-like growth factor 1a receptor [K05087; EC 2.7.10.1]
* 128366407: cholecystokinin-like [K05226]
* 128370616: gastrin/cholecystokinin-like peptide [K05226]
* cckb (128374134): cholecystokinin [K05226]
* 128354302: pro-opiomelanocortin-like [K05228]
* 128374363: pro-opiomelanocortin-like [K05228]
* 128376972: pro-opiomelanocortin B-like [K05228]
* pmchl (128380433): pro-melanin-concentrating hormone, like [K05229]
* sst1.2 (128360299): somatostatin 1.2 [K05237]
* sst1.1 (128360300): somatostatin 1, tandem duplicate 1 [K05237]
* 128369636: somatostatin-1-like [K05237]
* sst5 (128384352): somatostatin [K05237]
* avp (128365109): vasopressin-neurophysin 2-copeptin [K05242]
* 128365110: isotocin-neurophysin IT 1 [K05243]
* hcrt (128379011): orexin [K05246]
* tshba (128355740): thyroid stimulating hormone subunit beta a [K05251]
* 128357105: gonadotropin subunit beta-1 [K05251]
* gnrh2 (128355150): progonadoliberin-2 [K05252]
* gnrh3 (128372712): gonadotropin-releasing hormone 3 [K05252]
* trh (128357285): pro-thyrotropin-releasing hormone [K05253]
* ghrl (128355816): ghrelin/obestatin prepropeptide [K05254]
* 128369108: corticoliberin-1-like [K05256]
* crhb (128382468): corticotropin releasing hormone b [K05256]
* ucn3l (128353262): urocortin 3, like [K05257]
* gip (128381865): gastric inhibitory polypeptide [K05258]
* 128354564: glucagon-1-like [K05259]
* gcgb (128368433): glucagon b [K05259]
* ghrh (128355927): somatoliberin [K05260]
* vip (128373330): VIP peptides [K05264]
* mlnr (128360539): motilin receptor [K05266]
* 128378719: growth hormone secretagogue receptor type 1-like [K05266]
* prlh2 (128382582): prolactin releasing hormone 2 [K05269]
* 128353357: leptin-B [K05424]
* epoa (128383351): erythropoietin [K05437]
* smtla (128360650): somatolactin alpha [K05438]
* gh1 (128378555): somatotropin [K05438]
* prl2 (128353217): prolactin 2 [K05439]
* 128359389: prolactin-like [K05439]
* prl (128378539): prolactin [K05439]
* igf1 (128353374): insulin-like growth factor I [K05459]
* igf3 (128357012): insulin-like growth factor 3 [K05459]
* 128378446: thyroid hormone receptor alpha [K05547]
* 128381681: thyroid hormone receptor alpha-B-like [K05547]
* 128356292: proto-oncogene tyrosine-protein kinase Src-like isoform X1 [K05704; EC 2.7.10.2]
* src (128357986): proto-oncogene tyrosine-protein kinase Src [K05704; EC 2.7.10.2]
* drd5a (128354986): D(1B) dopamine receptor [K05840]
* 128372804: D(1)-like dopamine receptor [K05840]
* 128381063: D(5)-like dopamine receptor [K05840]
* 128373389: 1-phosphatidylinositol 4,5-bisphosphate phosphodiesterase beta-1-like [K05858; EC 3.1.4.11]
* plcb2 (128374956): 1-phosphatidylinositol 4,5-bisphosphate phosphodiesterase beta-2 [K05858; EC 3.1.4.11]
* 128376927: 1-phosphatidylinositol 4,5-bisphosphate phosphodiesterase beta-4-like [K05858; EC 3.1.4.11]
* plcb1l (128377130): 1-phosphatidylinositol 4,5-bisphosphate phosphodiesterase beta-1 isoform X1 [K05858; EC 3.1.4.11]
* plcb3 (128383300): 1-phosphatidylinositol 4,5-bisphosphate phosphodiesterase beta-3 [K05858; EC 3.1.4.11]
* itgav (128367491): integrin alpha-V [K06487]
* itgb3a (128378418): integrin beta-3a [K06493]
* 128380881: integrin beta-3-like [K06493]
* thpo (128368924): thrombopoietin isoform X1 [K06854]
* 128354057: insulin receptor substrate 2-like [K07187]
* irs2b (128368244): insulin receptor substrate 2 [K07187]
* irs4b (128384229): insulin receptor substrate 2-A isoform X1 [K07187]
* adipor1a (128355842): adiponectin receptor [K07297]
* adipor2 (128385228): adiponectin receptor [K07297]
* stk11 (128368988): serine/threonine-protein kinase STK11 [K07298; EC 2.7.11.1]
* 128373368: cGMP-dependent protein kinase 1 isoform X1 [K07376; EC 2.7.11.12]
* 128381586: cGMP-dependent protein kinase 1-like isoform X1 [K07376; EC 2.7.11.12]
* gnb3a (128365859): guanine nucleotide-binding protein G(I)/G(S)/G(T) subunit beta-3 [K07825]
* gnb3b (128374697): guanine nucleotide-binding protein G(I)/G(S)/G(T) subunit beta-3 [K07825]
* gng2 (128375926): guanine nucleotide-binding protein G(I)/G(S)/G(O) subunit gamma-2 [K07826]
* rapgef3 (128357085): Rap guanine nucleotide exchange factor 3 [K08014]
* 128353068: calcitonin gene-related peptide 2 [K08039]
* 128361501: adenylate cyclase type 1-like [K08041; EC 4.6.1.1]
* adcy1a (128369208): adenylate cyclase type 1 [K08041; EC 4.6.1.1]
* adcy2a (128365975): adenylate cyclase type 2 [K08042; EC 4.6.1.1]
* adcy2b (128374183): adenylate cyclase type 2b [K08042; EC 4.6.1.1]
* adcy3a (128366687): adenylate cyclase type 3 [K08043; EC 4.6.1.1]
* 128376826: adenylate cyclase type 3-like [K08043; EC 4.6.1.1]
* adcy5 (128367522): adenylate cyclase type 5 [K08045; EC 4.6.1.1]
* 128356916: adenylate cyclase type 6-like [K08046; EC 4.6.1.1]
* 128357787: adenylate cyclase type 6-like [K08046; EC 4.6.1.1]
* adcy7 (128358809): adenylate cyclase type 7 [K08047; EC 4.6.1.1]
* 128354596: adenylate cyclase type 8-like [K08048; EC 4.6.1.1]
* si:dkey-206f10.1 (128376834): adenylate cyclase type 8 [K08048; EC 4.6.1.1]
* 128378456: adenylate cyclase type 9-like [K08049; EC 4.6.1.1]
* adcy9a (128379339): adenylate cyclase type 9 [K08049; EC 4.6.1.1]
* slc16a10 (128376682): monocarboxylate transporter 10 [K08187]
* slc16a2 (128363367): monocarboxylate transporter 8 [K08231]
* thrb (128373923): thyroid hormone receptor beta isoform X1 [K08362]
* ramp2 (128378777): receptor activity modifying protein 2 [K08448]
* 128382471: receptor activity modifying protein 3 [K08449]
* 128372443: gonadotropin subunit beta-2 [K08521]
* 128372491: gonadotropin subunit beta-2 [K08521]
* 128373204: gonadotropin subunit beta-2-like [K08521]
* 128373385: gonadotropin subunit beta-2 [K08521]
* cga (128375100): glycoprotein hormones alpha chain [K08522]
* esr1 (128377630): estrogen receptor isoform X1 [K08550]
* esr2b (128375656): estrogen receptor 2b [K08551]
* esr2a (128377385): estrogen receptor 2a [K08551]
* appl1 (128355194): DCC-interacting protein 13 alpha [K08733]
* 128353062: solute carrier organic anion transporter family member 1C1-like [K08747]
* 128353065: solute carrier organic anion transporter family member 1C1-like [K08747]
* 128359202: solute carrier organic anion transporter family member 1C1-like [K08747]
* 128360235: solute carrier organic anion transporter family member 1C1-like [K08747]
* agt (128372594): angiotensinogen [K09821]
* stat5a (128378374): signal transducer and activator of transcription 5A isoform X1 [K11224]
* 128381015: signal transducer and activator of transcription 5B-like [K11224]
* gucy2ca (128379063): guanylyl cyclase C [K12320; EC 4.6.1.2]
* gucy2cb (128380989): guanylyl cyclase C [K12320; EC 4.6.1.2]
* 128366705: atrial natriuretic peptide receptor 1-like [K12323; EC 4.6.1.2]
* npr1a (128374396): atrial natriuretic peptide receptor 1 [K12323; EC 4.6.1.2]
* 128362233: atrial natriuretic peptide receptor 2-like [K12324; EC 4.6.1.2]
* npr2 (128380783): atrial natriuretic peptide receptor 2 [K12324; EC 4.6.1.2]
* 128383653: atrial natriuretic peptide receptor 1-like [K12324; EC 4.6.1.2]
* npr3 (128365318): atrial natriuretic peptide clearance receptor [K12325]
* 128358898: calcitonin-1-like [K12332]
* calca (128364033): calcitonin/calcitonin-related polypeptide, alpha [K12332]
* nppa (128357033): natriuretic peptides A [K12334]
* nppal (128357930): natriuretic peptide A-like [K12336]
* nppc (128361930): C-type natriuretic peptide [K12336]
* nppcl (128365900): C-type natriuretic peptide-like [K12336]
* nppcl2 (128384165): C-type natriuretic peptide 2 [K12336]
* nos1 (128364109): nitric oxide synthase, brain [K13240; EC 1.14.13.39]
* bmpr1ba (128364401): bone morphogenetic protein receptor type-1B [K13578; EC 2.7.11.30]
* bmpr1bb (128379759): bone morphogenetic protein receptor, type IBb [K13578; EC 2.7.11.30]
* igf2b (128359119): insulin-like growth factor 2b isoform X1 [K13769]
* si:ch211-254p10.2 (128366357): solute carrier family 40 member 1 [K14685]
* slc40a1 (128367992): solute carrier family 40 member 1 [K14685]
* hephl1b (128371895): ferroxidase HEPHL1 [K14735; EC 1.16.3.1]
* pdyn (128357014): LOW QUALITY PROTEIN: proenkephalin-B [K15840]
* si:ch211-284e13.4 (128370926): insulin receptor substrate 1-B [K16172]
* si:ch73-335l21.1 (128383280): insulin receptor substrate 1-B isoform X1 [K16172]
* smad5 (128363061): mothers against decapentaplegic homolog 5 [K16790]
* smad9 (128370990): mothers against decapentaplegic homolog 9 [K16791]
* dio2 (128375900): type II iodothyronine deiodinase [K17904; EC 1.21.99.4]
* 128369119: proenkephalin-A-like [K18832]
* prkg2 (128365498): cGMP-dependent protein kinase 2 [K19477; EC 2.7.11.12]
* 128373173: cGMP-dependent protein kinase 2 [K19477; EC 2.7.11.12]
* prkg3 (128377123): cGMP-dependent protein kinase 1 [K19477; EC 2.7.11.12]
* pthlha (128353154): parathyroid hormone-like hormone a [K22608]
* pth4 (128356135): parathyroid hormone 4 [K22608]
* 128358449: parathyroid hormone-related protein-like [K22608]
* 128365993: hepcidin-like [K23106]
* 128366033: hepcidin-like [K23106]
* hamp (128366185): hepcidin-1 [K23106]
* ucn1 (128377199): urotensin 1 [K23142]
* pnoca (128361210): prepronociceptin [K25696]
* pnocb (128377288): prepronociceptin b [K25696]
